Protein homeostasis > protein quality control > Hsp60 chaperone system > chaperone (Hsp60)
Carpinus fangiana, MapMan bin assignment (PLAZA 5.0)

Identifier: 19.1.7.1
Parent bin: Protein homeostasis > protein quality control > Hsp60 chaperone system

Genes assigned to this bin (6):
Cfa000490, Cfa000705, Cfa003582, Cfa008821, Cfa009549, Cfa021936
